Organism: Brassica rapa
Source: MapMan bin assignment (PLAZA 5.0)

Endoplasmic reticulum-plasma membrane transfer (9):
BraA01t04304Z, BraA03t12776Z, BraA05t22749Z, BraA07t29329Z, BraA08t34888Z, BraA09t41245Z, BraA10t43745Z, BraA10t45237Z, BraA10t45378Z

Endoplasmic reticulum-plastid transfer (38):
BraA01t03023Z, BraA01t03533Z, BraA01t04406Z, BraA02t06375Z, BraA02t06860Z, BraA02t08411Z, BraA03t09565Z, BraA03t12933Z, BraA03t13558Z, BraA03t13587Z, BraA03t15664Z, BraA05t20660Z, BraA05t21737Z, BraA05t22476Z, BraA06t24049Z, BraA06t24698Z, BraA06t27005Z, BraA06t27182Z, BraA06t27607Z, BraA07t29047Z, BraA07t30054Z, BraA07t30358Z, BraA07t30440Z, BraA07t30813Z, BraA07t31104Z,
BraA07t31439Z, BraA08t32057Z, BraA08t32058Z, BraA08t32159Z, BraA08t34562Z, BraA09t37816Z, BraA09t39348Z, BraA09t39590Z, BraA09t41407Z, BraA09t41464Z, BraA09t41674Z, BraA09t41852Z, BraA10t45164Z

Fatty acid export protein (6):
BraA04t16044Z BraA05t19716Z BraA05t21716Z BraA06t23494Z BraA07t29998Z BraA09t40470Z

Peroxisomal fatty acid transporter (1):
BraA08t34285Z

Fatty acid transporter (6):
BraA01t02909Z, BraA01t02915Z, BraA01t02930Z, BraA03t13858Z, BraA03t13860Z, BraA06t25071Z

MapMan bin: Lipid metabolism > lipid trafficking
Identifier: 5.8
Parent bin: Lipid metabolism
Child terms with annotated genes: Lipid metabolism > lipid trafficking > endoplasmic reticulum-plasma membrane lipid transfer (9); Lipid metabolism > lipid trafficking > endoplasmic reticulum-plastid lipid transfer (38); Lipid metabolism > lipid trafficking > fatty acid export protein (FAX) (6); Lipid metabolism > lipid trafficking > peroxisomal fatty acid transporter (PXA1) (1); Lipid metabolism > lipid trafficking > fatty acid transporter (ABCA) (6)
